A KEGG organism pathway
Organism: Ignavibacterium album (Prokaryotes > Bacteria > Ignavibacteriota > Ignavibacterium)
Projected from a reference pathway through KEGG orthologs, so not all of it need apply to this organism.

[Reactions]
- Dihydroceramide => N-Acylsphingosine. Dihydroceramide + 2 Ferrocytochrome b5 + Oxygen + 2 H+ <=> N-Acylsphingosine + 2 Ferricytochrome b5 + 2 H2O (R06519, EC 1.14.19.17). Catalysed by sphingolipid 4-desaturase/C4-monooxygenase: IALB_0269.
- Lactosylceramide => Glucosylceramide. Lactosylceramide + H2O <=> Glucosylceramide + D-Galactose (R03355, EC 3.2.1.23). Catalysed by beta-galactosidase: IALB_0349, IALB_2586.
- Gangliotriaosylceramide-II3 sulfate => Lactosylceramide sulfate. Gangliotriaosylceramide-II3 sulfate + H2O <=> Lactosylceramide sulfate + N-Acetyl-D-galactosamine (R12963, EC 3.2.1.52). Catalysed by hexosaminidase: hex (IALB_3183).
- Globoside => alpha-D-Galactosyl-(1->4)-beta-D-galactosyl-(1->4)-beta-D-glucosyl-(1<->1)-ceramide. alpha-D-Galactosyl-(1->4)-beta-D-galactosyl-(1->4)-beta-D-glucosyl-(1<->1)-ceramide + N-Acetyl-D-galactosamine <=> Globoside + H2O (R04184, EC 3.2.1.52). Catalysed by hexosaminidase: hex.
- N-Acetyl-D-galactosaminyl-(N-acetylneuraminyl)-D-galactosyl-D-glucosylceramide => GM3. N-Acetyl-D-galactosaminyl-(N-acetylneuraminyl)-D-galactosyl-D-glucosylceramide + H2O <=> GM3 + N-Acetyl-D-galactosamine (R04586, EC 3.2.1.52). Catalysed by hexosaminidase: hex.
- GA2 => Lactosylceramide. GA2 + H2O <=> Lactosylceramide + N-Acetyl-D-galactosamine (R03492, EC 3.2.1.52). Catalysed by hexosaminidase: hex.

The pathway described above: Sphingolipid metabolism - Ignavibacterium album
KEGG pathway ial00600
Class: Metabolism > Lipid metabolism
